EMBL GEMs Thermobifida fusca YX: Mannan Metabolism
Organism: Thermobifida fusca YX
3 reactions and 1 gene.
The model file names no subsystems; reactions are grouped by the subsystem or pathway that their identifiers have in BiGG, VMH, KEGG or MetaCyc, so a group may be only a fragment of its pathway.

- H2O + Mannotetraose → D-Mannose + Mannotriose (beta-1,4) in the cytosol. Mannase, encoded by TFU_RS04560 [WP_041427778_1].
- H2O + Mannotriose (beta-1,4) → D-Mannose + Mannobiose (beta-1,4) in the cytosol. Mannase, encoded by TFU_RS04560 [WP_041427778_1].
- H2O + Mannobiose (beta-1,4) → 2 D-Mannose in the cytosol. Mannase, encoded by TFU_RS04560 [WP_041427778_1].